Synthesis of substrates in N-glycan biosythesis

Organism: Caenorhabditis elegans
Source: Reactome R-CEL-446219

Inferred computationally, by protein orthology, from the curated human pathway; names of forms and residue numbers follow that pathway's proteins.

Evidence (PubMed): 18597486

Parent pathway: Biosynthesis of the N-glycan precursor (dolichol lipid-linked oligosaccharide, LLO) and transfer to a nascent protein
Contains the pathways:
- Synthesis of dolichyl-phosphate
- Sialic acid metabolism
- Synthesis of UDP-N-acetyl-glucosamine
- GDP-fucose biosynthesis
- Synthesis of dolichyl-phosphate-glucose
- Synthesis of GDP-mannose

Genes (sub-pathways included) (29): C26D10.4, C27D8.4, C36A4.4, C50F4.16, F37B12.3, F52B11.2, F59B2.3, K03H1.13, T01G1.4, W06B4.2, Y47D9A.1, Y48B6A.13, ZK632.4, algn-5, bre-1, ger-1, gfat-1, gfat-2, gna-1, gna-2, hxk-1, hxk-2, hxk-3, nstp-10, pgm-3, slc-17.2, srdf-3, tag-335, ugtp-1